Selenocompound metabolism - Kazachstania africana
KEGG pathway kaf00450
Organism: Kazachstania africana (Eukaryotes > Fungi > Ascomycetes > Saccharomycetes)
Projected from a reference pathway through KEGG orthologs, so not all of it need apply to this organism.
Class: Metabolism > Metabolism of other amino acids

Reactions
* Selenate => Adenylyl selenate. ATP + Selenate <=> Diphosphate + Adenylyl selenate (R04929, EC 2.7.7.4). Catalysed by sulfate adenylyltransferase: KAFR0C06200 (KAFR_0C06200).
* Se-Methyl-L-selenocysteine => Methaneselenol. Se-Methyl-L-selenocysteine + H2O <=> Pyruvate + Ammonia + Methaneselenol (R09366, EC 4.4.1.1). Catalysed by cystathionine gamma-lyase: KAFR0K00760 (KAFR_0K00760).
* L-Selenocysteine => L-Selenocystathionine. O-Phosphorylhomoserine + L-Selenocysteine <=> L-Selenocystathionine + Orthophosphate (R04944, EC 2.5.1.48). Catalysed by cystathionine gamma-synthase: KAFR0B06830 (KAFR_0B06830).
* Selenohomocysteine => L-Selenomethionine. Selenohomocysteine + 5-Methyltetrahydropteroyltri-L-glutamate <=> L-Selenomethionine + Tetrahydropteroyltri-L-glutamate (R09365, EC 2.1.1.14). Catalysed by 5-methyltetrahydropteroyltriglutamate--homocysteine methyltransferase: KAFR0K01750 (KAFR_0K01750).
* L-Selenomethionine => Methaneselenol. L-Selenomethionine + H2O <=> Methaneselenol + Ammonia + 2-Oxobutanoate (R04770, EC 4.4.1.1). Catalysed by cystathionine gamma-lyase: KAFR0K00760.
* L-Selenomethionine => Selenomethionyl-tRNA(Met). ATP + L-Selenomethionine + tRNA(Met) <=> AMP + Diphosphate + Selenomethionyl-tRNA(Met) (R04773, EC 6.1.1.10). Catalysed by methionyl-tRNA synthetase: KAFR0B01530 (KAFR_0B01530), KAFR0K00960 (KAFR_0K00960).
* L-Selenocysteine => L-Selenocystathionine. O-Succinyl-L-homoserine + L-Selenocysteine <=> L-Selenocystathionine + Succinate (R04946, EC 2.5.1.48). Catalysed by cystathionine gamma-synthase: KAFR0B06830.
* Selenite => Hydrogen selenide. Hydrogen selenide + 3 NADP+ + 3 H2O <=> Selenite + 3 NADPH + 5 H+ (R03596, EC 1.8.1.9). Catalysed by thioredoxin reductase (NADPH): KAFR0E04030 (KAFR_0E04030).
* Methylselenic acid => Methaneselenol. 2 NADPH + 2 H+ + Methylselenic acid <=> 2 NADP+ + 2 H2O + Methaneselenol (R09372, EC 1.8.1.9). Catalysed by thioredoxin reductase (NADPH): KAFR0E04030.
